Growth hormone synthesis, secretion and action - Camelus dromedarius (Arabian camel)
KEGG pathway cdk04935
Organism: Camelus dromedarius (Arabian camel) (Eukaryotes > Animals > Mammals > Artiodactyla)
Genes are placed on KEGG's reference pathway by orthology. The organism may not use every step.
Class: Organismal Systems > Endocrine system

Growth hormone (GH) is a peptide hormone secreted from the anterior pituitary and plays a critical role in cell growth, development, and metabolism throughout the body. GH secretion occurs episodically and is primarily under the control of two hypothalamic neuroendocrine hormones: GH-releasing hormone (GHRH), which stimulates GH secretion, and somatostatin, which inhibits GH secretion. GHRH interacts with a G protein-coupled receptor (GHRHR) in somatotroph cells to activate the cAMP signaling pathway, which leads to increased GH mRNA transcription and release. Once released into the circulation, GH binds to cell-surface GHR in target tissues such as liver, muscle, bone, and adipose tissue. Binding leads to activation of JAK2 that in turn triggers an array of signaling cascade including Raf-MEK-ERK, PI3K-Akt, and STAT5. ERK, Akt, and STAT5 all promote growth via the synthesis and secretion of IGF-1.

Interactions and regulation (reference wiring, genes placed by orthology):
* GHRH activates GHRHR.
* GHRHR activates GNAS/105095655 [GNAS].
* GNAS/105095655 [GNAS] activates ADCY1 group (ADCY1, ADCY2, ADCY3, ADCY4, ADCY5, ADCY6, ADCY7, ADCY8, ADCY9, ADCY10, 105086742 [ADCY10]).
* ADCY1 group activates 3',5'-Cyclic AMP.
* 3',5'-Cyclic AMP activates PRKACB/PRKACA.
* PRKACB/PRKACA activates CREB1 group (CREB1, ATF2, ATF4, CREB3L4, CREB3L2, CREB3, CREB3L3, CREB3L1, CREB5, ATF6B) by phosphorylation.
* PRKACB/PRKACA indirectly activates CACNA1S group (CACNA1S, CACNA1C, CACNA1D, CACNA1F).
* CREB1 group induces expression of POU1F1 and FOS.
* FOS induces expression of 105090400 [GH].
* POU1F1 induces expression of 105090400 [GH].
* SST activates SSTR1 group (SSTR1, SSTR2, SSTR3, SSTR5).
* SSTR1 group activates GNAI3/GNAI2/GNAI1.
* GNAI3/GNAI2/GNAI1 inhibits ADCY1 group.
* GHRL activates GHSR.
* GHSR activates GNA11/105087414 [GNAQ].
* GHSR binds MRAP2.
* GNA11/105087414 [GNAQ] activates PLCB2 group (PLCB2, PLCB1, PLCB4, PLCB3).
* PLCB2 group activates Diacylglycerol and D-myo-Inositol 1,4,5-trisphosphate.
* Diacylglycerol activates PRKCA/PRKCB/PRKCG.
* D-myo-Inositol 1,4,5-trisphosphate activates ITPR1/ITPR2/ITPR3.
* Calcium cation activates PRKCA/PRKCB/PRKCG.
* PRKCA/PRKCB/PRKCG activates CACNA1S group.
* 105090400 [GH] activates GHR.
* GHR activates JAK2.
* JAK2 activates PLCG1/PLCG2, SHC1 group (SHC1, SHC2, SHC3, SHC4), STAT1 group (STAT1, STAT3, STAT5B, 105090457 [STAT5A]), IRS1 group (IRS1, IRS2, IRS4, 105105271 [IRS3]) and PTK2.
* PLCG1/PLCG2 activates Diacylglycerol and D-myo-Inositol 1,4,5-trisphosphate.
* SHC1 group activates GRB2.
* GRB2 activates SOS2/SOS1.
* SOS2/SOS1 activates HRAS/KRAS/NRAS.
* HRAS/KRAS/NRAS activates RAF1.
* RAF1 activates MAP2K1/MAP2K2 by phosphorylation.
* MAP2K1/MAP2K2 activates MAPK1/MAPK3 by phosphorylation.
* MAPK1/MAPK3 induces expression of IGF1, JUNB, SOCS1/SOCS2/SOCS3, IGFALS, FOS and IGFBP3.
* IRS1 group activates PIK3R1 group (PIK3R1, PIK3R3, PIK3R2, PIK3CA, PIK3CB, PIK3CD).
* PIK3R1 group activates AKT2/AKT3/AKT1.
* AKT2/AKT3/AKT1 inhibits GSK3B.
* AKT2/AKT3/AKT1 indirectly activates MTOR.
* MTOR induces expression of IGF1, JUNB, SOCS1/SOCS2/SOCS3, IGFALS, FOS and IGFBP3.
* GSK3B represses expression of IGF1, JUNB, SOCS1/SOCS2/SOCS3, IGFALS, FOS and IGFBP3.
* STAT1 group induces expression of IGF1, JUNB, SOCS1/SOCS2/SOCS3, IGFALS, FOS and IGFBP3.
* PTK2 activates BCAR1 and CRK/CRKL.
* CRK/CRKL activates MAP3K1.
* MAP3K1 activates MAP2K3/MAP2K4/MAP2K6 by phosphorylation.
* MAP2K3/MAP2K4/MAP2K6 activates MAPK10/MAPK8/MAPK9 and MAPK11 group (MAPK11, MAPK12, MAPK13, MAPK14) by phosphorylation.
* BCAR1 activates MAP3K1.

Genes:
* PIK3CA (105085928): phosphatidylinositol 4,5-bisphosphate 3-kinase catalytic subunit alpha isoform [K00922; EC 2.7.1.153]
* PIK3CB (105086305): phosphatidylinositol 4,5-bisphosphate 3-kinase catalytic subunit beta isoform [K00922; EC 2.7.1.153]
* PIK3CD (105107003): phosphatidylinositol 4,5-bisphosphate 3-kinase catalytic subunit delta isoform [K00922; EC 2.7.1.153]
* PLCG1 (105085024): 1-phosphatidylinositol 4,5-bisphosphate phosphodiesterase gamma-1 isoform X1 [K01116; EC 3.1.4.11]
* PIK3R1 (105084758): phosphatidylinositol 3-kinase regulatory subunit alpha isoform X1 [K02649]
* PIK3R3 (105092913): phosphatidylinositol 3-kinase regulatory subunit gamma isoform X2 [K02649]
* PIK3R2 (105101867): phosphatidylinositol 3-kinase regulatory subunit beta isoform X1 [K02649]
* PRKCA (105092299): protein kinase C alpha type isoform X1 [K02677; EC 2.7.11.13]
* HRAS (105105427): GTPase HRas isoform X1 [K02833]
* GSK3B (105090321): glycogen synthase kinase-3 beta isoform X1 [K03083; EC 2.7.11.26]
* SOS2 (105091467): LOW QUALITY PROTEIN: son of sevenless homolog 2 [K03099]
* SOS1 (105103654): son of sevenless homolog 1 isoform X1 [K03099]
* SSTR1 (105092132): somatostatin receptor type 1 isoform X1 [K04217]
* SSTR2 (105085687): somatostatin receptor type 2 [K04218]
* SSTR3 (105101580): somatostatin receptor type 3 [K04219]
* SSTR5 (105103337): somatostatin receptor type 5 [K04221]
* GHSR (105085945): growth hormone secretagogue receptor type 1 [K04284]
* PRKACB (105095035): cAMP-dependent protein kinase catalytic subunit beta isoform X1 [K04345; EC 2.7.11.11]
* PRKACA (105100776): cAMP-dependent protein kinase catalytic subunit alpha [K04345; EC 2.7.11.11]
* GRB2 (105104642): growth factor receptor-bound protein 2 [K04364]
* RAF1 (105093099): RAF proto-oncogene serine/threonine-protein kinase isoform X1 [K04366; EC 2.7.11.1]
* MAP2K1 (105093267): dual specificity mitogen-activated protein kinase kinase 1 [K04368; EC 2.7.12.2]
* MAP2K2 (105105302): dual specificity mitogen-activated protein kinase kinase 2 isoform X1 [K04369; EC 2.7.12.2]
* MAPK1 (105095214): mitogen-activated protein kinase 1 [K04371; EC 2.7.11.24]
* MAPK3 (105102769): mitogen-activated protein kinase 3 [K04371; EC 2.7.11.24]
* ATF4 (105091928): cyclic AMP-dependent transcription factor ATF-4 [K04374]
* FOS (105086086): proto-oncogene c-Fos [K04379]
* MAP3K1 (105087133): LOW QUALITY PROTEIN: mitogen-activated protein kinase kinase kinase 1 [K04416; EC 2.7.11.25]
* MAP2K4 (105095916): dual specificity mitogen-activated protein kinase kinase 4 isoform X1 [K04430; EC 2.7.12.2]
* MAP2K3 (105100607): dual specificity mitogen-activated protein kinase kinase 3 isoform X2 [K04432; EC 2.7.12.2]
* MAP2K6 (105085694): dual specificity mitogen-activated protein kinase kinase 6 [K04433; EC 2.7.12.2]
* CRK (105088123): adapter molecule crk isoform X1 [K04438]
* CRKL (105095221): crk-like protein [K04438]
* MAPK10 (105091591): mitogen-activated protein kinase 10 isoform X4 [K04440; EC 2.7.11.24]
* MAPK8 (105094659): mitogen-activated protein kinase 8 isoform X1 [K04440; EC 2.7.11.24]
* MAPK9 (105100625): mitogen-activated protein kinase 9 isoform X1 [K04440; EC 2.7.11.24]
* MAPK11 (105090355): mitogen-activated protein kinase 11 [K04441; EC 2.7.11.24]
* MAPK12 (105090356): mitogen-activated protein kinase 12 isoform X1 [K04441; EC 2.7.11.24]
* MAPK13 (105101337): mitogen-activated protein kinase 13 isoform X2 [K04441; EC 2.7.11.24]
* MAPK14 (105101338): mitogen-activated protein kinase 14 isoform X1 [K04441; EC 2.7.11.24]
* JAK2 (105101970): tyrosine-protein kinase JAK2 [K04447; EC 2.7.10.2]
* ATF2 (105097571): cyclic AMP-dependent transcription factor ATF-2 [K04450]
* AKT2 (105093393): RAC-beta serine/threonine-protein kinase isoform X1 [K04456; EC 2.7.11.1]
* AKT3 (105099264): RAC-gamma serine/threonine-protein kinase isoform X3 [K04456; EC 2.7.11.1]
* AKT1 (105104845): RAC-alpha serine/threonine-protein kinase isoform X1 [K04456; EC 2.7.11.1]
* EP300 (105091909): histone acetyltransferase p300 [K04498; EC 2.3.1.48]
* CREBBP (105099829): CREB-binding protein [K04498; EC 2.3.1.48]
* GHRHR (105095851): growth hormone-releasing hormone receptor [K04584]
* GNAI3 (105085647): guanine nucleotide-binding protein G(i) subunit alpha [K04630]
* GNAI2 (105087520): guanine nucleotide-binding protein G(i) subunit alpha-2 [K04630]
* GNAI1 (105100375): guanine nucleotide-binding protein G(i) subunit alpha-1 [K04630]
* 105095655: neuroendocrine secretory protein 55 [K04632]
* GNAS (105095656): LOW QUALITY PROTEIN: guanine nucleotide-binding protein G(s) subunit alpha isoforms XLas [K04632]
* 105087414: guanine nucleotide-binding protein G(q) subunit alpha isoform X1 [K04634]
* GNA11 (105106041): LOW QUALITY PROTEIN: guanine nucleotide-binding protein subunit alpha-11 [K04635]
* STAT3 (105090458): signal transducer and activator of transcription 3 isoform X1 [K04692]
* SOCS1 (105089066): suppressor of cytokine signaling 1 [K04694]
* SOCS2 (105097413): suppressor of cytokine signaling 2 [K04695]
* SOCS3 (105092151): suppressor of cytokine signaling 3 [K04696]
* CACNA1C (105100748): voltage-dependent L-type calcium channel subunit alpha-1C isoform X1 [K04850]
* CACNA1D (105093176): voltage-dependent L-type calcium channel subunit alpha-1D isoform X1 [K04851]
* CACNA1F (105103284): voltage-dependent L-type calcium channel subunit alpha-1F isoform X1 [K04853]
* CACNA1S (105090835): voltage-dependent L-type calcium channel subunit alpha-1S isoform X1 [K04857]
* ITPR1 (105093156): inositol 1,4,5-trisphosphate receptor type 1 isoform X2 [K04958]
* ITPR2 (105102013): inositol 1,4,5-trisphosphate receptor type 2 [K04959]
* ITPR3 (105101373): inositol 1,4,5-trisphosphate receptor type 3 isoform X1 [K04960]
* GHR (105106998): growth hormone receptor isoform X1 [K05080]
* SST (105085836): somatostatin [K05237]
* GHRL (105093114): appetite-regulating hormone isoform X1 [K05254]
* GHRH (105084993): somatoliberin [K05260]
* 105090400: somatotropin-like [K05438]
* IGF1 (105097468): insulin-like growth factor I isoform X1 [K05459]
* PTK2 (105095121): focal adhesion kinase 1 isoform X1 [K05725; EC 2.7.10.2]
* BCAR1 (105085072): breast cancer anti-estrogen resistance protein 1 isoform X1 [K05726]
* PLCB2 (105096910): LOW QUALITY PROTEIN: 1-phosphatidylinositol 4,5-bisphosphate phosphodiesterase beta-2 [K05858; EC 3.1.4.11]
* PLCB1 (105101292): 1-phosphatidylinositol 4,5-bisphosphate phosphodiesterase beta-1 isoform X1 [K05858; EC 3.1.4.11]
* PLCB4 (105101500): 1-phosphatidylinositol 4,5-bisphosphate phosphodiesterase beta-4 isoform X1 [K05858; EC 3.1.4.11]
* PLCB3 (105101545): 1-phosphatidylinositol 4,5-bisphosphate phosphodiesterase beta-3 isoform X4 [K05858; EC 3.1.4.11]
* PLCG2 (105089440): 1-phosphatidylinositol 4,5-bisphosphate phosphodiesterase gamma-2 isoform X1 [K05859; EC 3.1.4.11]
* CREB1 (105093562): cyclic AMP-responsive element-binding protein 1 isoform X2 [K05870]
* SHC1 (105089005): SHC-transforming protein 1 isoform X1 [K06279]
* IRS2 (116157131): LOW QUALITY PROTEIN: insulin receptor substrate 2 [K07187]
* MTOR (105107024): serine/threonine-protein kinase mTOR isoform X1 [K07203; EC 2.7.11.1]
* KRAS (105100066): GTPase KRas isoform X1 [K07827]
* NRAS (105089630): GTPase NRas [K07828]
* ADCY1 (105095715): adenylate cyclase type 1 [K08041; EC 4.6.1.1]
* ADCY2 (105094039): LOW QUALITY PROTEIN: adenylate cyclase type 2 [K08042; EC 4.6.1.1]
* ADCY3 (105100030): adenylate cyclase type 3 isoform X5 [K08043; EC 4.6.1.1]
* ADCY4 (105102432): adenylate cyclase type 4 isoform X1 [K08044; EC 4.6.1.1]
* ADCY5 (105090284): LOW QUALITY PROTEIN: adenylate cyclase type 5 [K08045; EC 4.6.1.1]
* ADCY6 (105103816): adenylate cyclase type 6 isoform X1 [K08046; EC 4.6.1.1]
* ADCY7 (105097528): adenylate cyclase type 7 isoform X1 [K08047; EC 4.6.1.1]
* ADCY8 (105096450): adenylate cyclase type 8 isoform X2 [K08048; EC 4.6.1.1]
* ADCY9 (105099828): adenylate cyclase type 9 [K08049; EC 4.6.1.1]
* JUNB (105100749): transcription factor jun-B [K09028]
* CREB5 (105095833): cyclic AMP-responsive element-binding protein 5 isoform X1 [K09047]
* CREB3L4 (105089327): cyclic AMP-responsive element-binding protein 3-like protein 4 isoform X1 [K09048]
* CREB3L2 (105091622): cyclic AMP-responsive element-binding protein 3-like protein 2 [K09048]
* CREB3 (105102288): cyclic AMP-responsive element-binding protein 3 [K09048]
* CREB3L3 (105105303): cyclic AMP-responsive element-binding protein 3-like protein 3 isoform X1 [K09048]
* CREB3L1 (105106926): cyclic AMP-responsive element-binding protein 3-like protein 1 [K09048]
* ATF6B (105090854): cyclic AMP-dependent transcription factor ATF-6 beta [K09049]
* POU1F1 (105087767): pituitary-specific positive transcription factor 1 [K09363]
* IGFBP3 (116150633): LOW QUALITY PROTEIN: insulin-like growth factor-binding protein 3 [K10138]
* STAT1 (105088783): signal transducer and activator of transcription 1-alpha/beta isoform X2 [K11220]
* 105090457: signal transducer and activator of transcription 5A [K11223]
* STAT5B (105090456): signal transducer and activator of transcription 5B [K11224]
* 105086742: adenylate cyclase type 10-like isoform X7 [K11265; EC 4.6.1.1]
* ADCY10 (105092727): adenylate cyclase type 10 [K11265; EC 4.6.1.1]
* IRS1 (105088301): insulin receptor substrate 1 [K16172]
* IGFALS (105099734): insulin-like growth factor-binding protein complex acid labile subunit [K17256]
* 105105271: insulin receptor substrate 3 [K17445]
* IRS4 (105099556): LOW QUALITY PROTEIN: insulin receptor substrate 4 [K17446]
* SHC2 (105093416): LOW QUALITY PROTEIN: SHC-transforming protein 2 [K17447]
* SHC3 (105086410): LOW QUALITY PROTEIN: SHC-transforming protein 3 [K17448]
* SHC4 (105104832): SHC-transforming protein 4 [K17449]
* PRKCB (105094833): protein kinase C beta type isoform X1 [K19662; EC 2.7.11.13]
* PRKCG (105103265): protein kinase C gamma type [K19663; EC 2.7.11.13]
* MRAP2 (105089247): melanocortin-2 receptor accessory protein 2 [K25968]
